Phenylalanine metabolism - Macrococcus bovicus
KEGG pathway mboc00360
Organism: Macrococcus bovicus (Prokaryotes > Bacteria > Bacilli > Macrococcus)
Projected from a reference pathway through KEGG orthologs, so not all of it need apply to this organism.
Only part of this genome's gene assignments is listed here.
Class: Metabolism > Amino acid metabolism

Reactions
  Phenylpyruvate <=> L-Phenylalanine. L-Phenylalanine + 2-Oxoglutarate <=> Phenylpyruvate + L-Glutamate (R00694, EC 2.6.1.1, 2.6.1.9). Catalysed by aspartate aminotransferase: QSV55_05985; histidinol-phosphate aminotransferase: hisC (QSV55_02970).
  D-Phenylalanine <=> Phenylpyruvate. D-Phenylalanine + 2-Oxoglutarate <=> Phenylpyruvate + D-Glutamate (R01582, EC 2.6.1.21). Catalysed by D-alanine transaminase: dat (QSV55_08000).
